Cofactor and Prosthetic Group Biosynthesis in Xanthomonas citri pv vignicola CFBP7111
Subsystem of EMBL GEMs Xanthomonas citri pv vignicola CFBP7111, a genome-scale metabolic model of Xanthomonas citri pv vignicola CFBP7111. It holds 137 reactions and 117 genes.
The model file names no subsystems; reactions are grouped by the subsystem or pathway that their identifiers have in BiGG, VMH, KEGG or MetaCyc, so a group may be only a fragment of its pathway.

reaction | equation | compartment | EC | gene rule | PMID
ADCL: 4-aminobenzoate synthase | 4-amino-4-deoxychorismate -> 4-Aminobenzoate + H+ + Pyruvate | cytosol | 4.1.3.38 | WP_089112908.1 | -
DHPS2: Dihydropteroate synthase | 4-Aminobenzoate + 6-hydroxymethyl-dihydropterin pyrophosphate -> Dihydropteroate + Diphosphate | cytosol | 2.5.1.15 | WP_089112632.1 | -
DHFS: Dihydrofolate synthase | ATP + Dihydropteroate + L-Glutamate -> ADP + 7,8-Dihydrofolate + H+ + Phosphate | cytosol | 6.3.2.17 | WP_089112972.1 | -
DHFR: Dihydrofolate reductase | 7,8-Dihydrofolate + H+ + Nicotinamide adenine dinucleotide phosphate - reduced <-> Nicotinamide adenine dinucleotide phosphate + 5,6,7,8-Tetrahydrofolate | cytosol | 1.5.1.3 | WP_089113031.1 | -
DXPS: 1-deoxy-D-xylulose 5-phosphate synthase | Glyceraldehyde 3-phosphate + H+ + Pyruvate -> CO2 + 1-deoxy-D-xylulose 5-phosphate | cytosol | 2.2.1.7 | WP_089113506.1 | -
DXPRIi: 1-deoxy-D-xylulose reductoisomerase | 1-deoxy-D-xylulose 5-phosphate + H+ + Nicotinamide adenine dinucleotide phosphate - reduced -> 2-C-methyl-D-erythritol 4-phosphate + Nicotinamide adenine dinucleotide phosphate | cytosol | 1.1.1.267 | WP_003485371.1 | -
MEPCT: 2-C-methyl-D-erythritol 4-phosphate cytidylyltransferase | 2-C-methyl-D-erythritol 4-phosphate + CTP + H+ -> 4-(cytidine 5'-diphospho)-2-C-methyl-D-erythritol + Diphosphate | cytosol | 2.7.7.60 | WP_007966788.1 | -
CDPMEK: 4-(cytidine 5'-diphospho)-2-C-methyl-D-erythritol kinase | 4-(cytidine 5'-diphospho)-2-C-methyl-D-erythritol + ATP -> 2-phospho-4-(cytidine 5'-diphospho)-2-C-methyl-D-erythritol + ADP + H+ | cytosol | 2.7.1.148 | WP_089112986.1 | -
MECDPS: 2-C-methyl-D-erythritol 2,4-cyclodiphosphate synthase | 2-phospho-4-(cytidine 5'-diphospho)-2-C-methyl-D-erythritol -> 2-C-methyl-D-erythritol 2,4-cyclodiphosphate + CMP | cytosol | 4.6.1.12 | WP_007966785.1 | -
MECDPDH2: 2C-methyl-D-erythritol 2,4 cyclodiphosphate dehydratase | 2-C-methyl-D-erythritol 2,4-cyclodiphosphate + Nicotinamide adenine dinucleotide - reduced -> 1-hydroxy-2-methyl-2-(E)-butenyl 4-diphosphate + H2O + Nicotinamide adenine dinucleotide | cytosol | - | WP_007963174.1 or WP_007965749.1 | -
DMPPS: 1-hydroxy-2-methyl-2-(E)-butenyl 4-diphosphate reductase (dmpp) | H+ + 1-hydroxy-2-methyl-2-(E)-butenyl 4-diphosphate + Nicotinamide adenine dinucleotide - reduced -> Dimethylallyl diphosphate + H2O + Nicotinamide adenine dinucleotide | cytosol | 1.17.1.2 | WP_003489652.1 or WP_007967513.1 | -
DMATT: Dimethylallyltranstransferase | Dimethylallyl diphosphate + Isopentenyl diphosphate -> Geranyl diphosphate + Diphosphate | cytosol | 2.5.1.1 | WP_007970765.1 | -
GRTT: Geranyltranstransferase | Geranyl diphosphate + Isopentenyl diphosphate -> Farnesyl diphosphate + Diphosphate | cytosol | 2.5.1.10 | WP_007970765.1 | -
HEMEOS: Heme O synthase | Farnesyl diphosphate + H2O + Protoheme -> Heme O + Diphosphate | cytosol | 2.5.1.- | WP_007966545.1 | -
OCTDPS: Octaprenyl pyrophosphate synthase | Farnesyl diphosphate + 5 Isopentenyl diphosphate -> All-trans-Octaprenyl diphosphate + 5 Diphosphate | cytosol | 2.5.1.90 | WP_089112020.1 | -
DHNAOT: 1,4-dihydroxy-2-naphthoate octaprenyltransferase | 1,4-Dihydroxy-2-naphthoate + All-trans-Octaprenyl diphosphate -> 2-Demethylmenaquinone 8 + CO2 + H+ + Diphosphate | cytosol | - | - | -
AMMQT8_2: S-adenosylmethione:2-demethylmenaquinone methyltransferase | 2-Demethylmenaquinone 8 + S-Adenosyl-L-methionine -> S-Adenosyl-L-homocysteine + H+ + Menaquinone 8 | cytosol | - | WP_003482754.1 or WP_007963982.1 | -
HBZOPT: Hydroxybenzoate octaprenyltransferase | 4-Hydroxybenzoate + All-trans-Octaprenyl diphosphate -> 3-Octaprenyl-4-hydroxybenzoate + Diphosphate | cytosol | 2.5.1.39 | WP_089113286.1 | -
OPHBDC: Octaprenyl-hydroxybenzoate decarboxylase | 3-Octaprenyl-4-hydroxybenzoate + H+ -> 2-Octaprenylphenol + CO2 | cytosol | 4.1.1.98 | - | -
OPHHX: 2-Octaprenylphenol hydroxylase | 2-Octaprenylphenol + 0.5 O2 -> 2-Octaprenyl-6-hydroxyphenol | cytosol | - | WP_007972048.1 | -
UDCPDPS: Undecaprenyl diphosphate synthase | Farnesyl diphosphate + 8 Isopentenyl diphosphate -> 8 Diphosphate + Undecaprenyl diphosphate | cytosol | 2.5.1, 2.5.1.31, 2.5.1. | WP_089112758.1 | -
IPDPS: 1-hydroxy-2-methyl-2-(E)-butenyl 4-diphosphate reductase (ipdp) | H+ + 1-hydroxy-2-methyl-2-(E)-butenyl 4-diphosphate + Nicotinamide adenine dinucleotide - reduced -> H2O + Isopentenyl diphosphate + Nicotinamide adenine dinucleotide | cytosol | 1.17.1.2 | WP_003489652.1 or WP_007967513.1 | -
PDX5PS: Pyridoxine 5'-phosphate synthase | 1-deoxy-D-xylulose 5-phosphate + Nicotinamide adenine dinucleotide + O-Phospho-4-hydroxy-L-threonine -> CO2 + H+ + 2 H2O + Nicotinamide adenine dinucleotide - reduced + Pyridoxine 5'-phosphate + Phosphate | cytosol | - | WP_007968197.1 and WP_089113606.1 | -
PDX5POi: Pyridoxine 5'-phosphate oxidase | O2 + Pyridoxine 5'-phosphate -> Hydrogen peroxide + Pyridoxal 5'-phosphate | cytosol | 1.4.3.5 | WP_007965634.1 or WP_089112286.1 | -
ALATA_D2: D-alanine transaminase | D-Alanine + Pyridoxal 5'-phosphate -> Pyridoxamine 5'-phosphate + Pyruvate | cytosol | - | WP_007974096.1 | -
HYPOE: Hypothetical enyme | H2O + Pyridoxamine 5'-phosphate -> Phosphate + Pyridoxamine | cytosol | 3.1.3.74 | - | -
PYDAMK: Pyridoxamine kinase | ATP + Pyridoxamine -> ADP + H+ + Pyridoxamine 5'-phosphate | cytosol | 2.7.1.35 | WP_007973258.1 | -
PYAM5PO: Pyridoxamine 5'-phosphate oxidase | H2O + O2 + Pyridoxamine 5'-phosphate -> Hydrogen peroxide + Ammonium + Pyridoxal 5'-phosphate | cytosol | 1.4.3.5 | WP_007965634.1 or WP_089112286.1 | -
ALATA_L2: Alanine transaminase | L-Alanine + Pyridoxal 5'-phosphate -> Pyridoxamine 5'-phosphate + Pyruvate | cytosol | - | WP_007974096.1 | -
THZPSN: Thiazole phosphate synthesis | ATP + L-Cysteine + 1-deoxy-D-xylulose 5-phosphate + L-Tyrosine -> 4-Methyl-5-(2-phosphoethyl)-thiazole + L-Alanine + AMP + CO2 + H+ + H2O + Diphosphate + 4-Hydroxy-benzyl alcohol | cytosol | - | WP_089113075.1 | -
TMPPP: Thiamine-phosphate diphosphorylase | 2-Methyl-4-amino-5-hydroxymethylpyrimidine diphosphate + 4-Methyl-5-(2-phosphoethyl)-thiazole + H+ -> Diphosphate + Thiamin monophosphate | cytosol | 2.5.1.3 | WP_089095560.1 | -
TMPK: Thiamine-phosphate kinase | ATP + Thiamin monophosphate -> ADP + Thiamine diphosphate | cytosol | 2.7.4.16 | WP_089113075.1 | -
TDP: Thiamin pyrophosphatase | H2O + Thiamine diphosphate -> H+ + Phosphate + Thiamin monophosphate | cytosol | 3.6.1.15 | WP_089112476.1 | -
AMMQLT8: S-adenosylmethione:2-demthylmenaquinole methyltransferase (menaquinone 8) | 2-Demethylmenaquinol 8 + S-Adenosyl-L-methionine -> S-Adenosyl-L-homocysteine + H+ + Menaquinol 8 | cytosol | 2.1.1.163 | WP_003482754.1 or WP_003484667.1 | -
AMPMS: 4-amino-2-methyl-5-phosphomethylpyrimidine synthetase | 5-amino-1-(5-phospho-D-ribosyl)imidazole + H2O -> 4-Amino-2-methyl-5-phosphomethylpyrimidine + 2 Formate + 4 H+ | cytosol | - | WP_007972803.1 | -
PMPK: Phosphomethylpyrimidine kinase | 4-Amino-2-methyl-5-phosphomethylpyrimidine + ATP -> 2-Methyl-4-amino-5-hydroxymethylpyrimidine diphosphate + ADP | cytosol | 2.7.4.7 | WP_089095560.1 | -
2MAHMP: 2-Methyl-4-amino-5-hydroxymethylpyrimidine diphosphatase | 2-Methyl-4-amino-5-hydroxymethylpyrimidine diphosphate + H2O -> 4-Amino-2-methyl-5-phosphomethylpyrimidine + H+ + Phosphate | cytosol | - | WP_089112476.1 | -
AMPMS2: 4-amino-2-methyl-5-phosphomethylpyrimidine synthetase | 5-amino-1-(5-phospho-D-ribosyl)imidazole + H2O + Nicotinamide adenine dinucleotide -> 4-Amino-2-methyl-5-phosphomethylpyrimidine + 2 Formate + 3 H+ + Nicotinamide adenine dinucleotide - reduced | cytosol | - | WP_007972803.1 | -
ASP1DC: Aspartate 1-decarboxylase | L-Aspartate + H+ -> Beta-Alanine + CO2 | cytosol | 4.1.1.15 | WP_089112561.1 | -
PANTS: Pantothenate synthase | Beta-Alanine + ATP + (R)-Pantoate -> AMP + H+ + (R)-Pantothenate + Diphosphate | cytosol | 6.3.2.1 | WP_007965764.1 | -
PNTK: Pantothenate kinase | ATP + (R)-Pantothenate -> D-4'-Phosphopantothenate + ADP + H+ | cytosol | 2.7.1.33 | WP_007966936.1 | -
PPNCL2: Phosphopantothenate-cysteine ligase | D-4'-Phosphopantothenate + CTP + L-Cysteine -> N-((R)-4-Phosphopantothenoyl)-L-cysteine + CMP + H+ + Diphosphate | cytosol | 6.3.2.5 | WP_057660414.1 | -
PPCDC: Phosphopantothenoylcysteine decarboxylase | N-((R)-4-Phosphopantothenoyl)-L-cysteine + H+ -> CO2 + Pantetheine 4'-phosphate | cytosol | 4.1.1.36 | WP_057660414.1 | -
PTPATi: Pantetheine-phosphate adenylyltransferase | ATP + H+ + Pantetheine 4'-phosphate -> Dephospho-CoA + Diphosphate | cytosol | 2.7.7.3 | WP_005917071.1 | -
DPCOAK: Dephospho-CoA kinase | ATP + Dephospho-CoA -> ADP + Coenzyme A + H+ | cytosol | 2.7.1.24 | WP_089111875.1 | -
ASPO3: L-aspartate oxidase | L-Aspartate + Ubiquinone-8 -> H+ + Iminoaspartate + Ubiquinol-8 | cytosol | - | - | -
QULNS: Quinolinate synthase | Dihydroxyacetone phosphate + Iminoaspartate -> 2 H2O + Phosphate + Quinolinate | cytosol | 2.5.1.72 | - | -
NNDPR: Nicotinate-nucleotide diphosphorylase (carboxylating) | 2 H+ + 5-Phospho-alpha-D-ribose 1-diphosphate + Quinolinate -> CO2 + Nicotinate D-ribonucleotide + Diphosphate | cytosol | 2.4.2.19 | WP_089112119.1 | -
BTS2: Biotin synthase (ala-L producing) | L-Cysteine + Dethiobiotin -> L-Alanine + Biotin + 2 H+ | cytosol | - | WP_022558035.1 | -
BTS3r: Biotin synthase | Dethiobiotin + 2 Sulfur <-> Biotin + Hydrogen sulfide | cytosol | 2.8.1.6 | - | -
BTS4: Biotin synthase | S-Adenosyl-L-methionine + Dethiobiotin + Sulfur -> Biotin + 5'-Deoxyadenosine + H+ + L-Methionine | cytosol | 2.8.1.6 | WP_022558035.1 | -
5DOAN: 5'-deoxyadenosine nuclosidase | 5'-Deoxyadenosine + H2O -> 5'-deoxyribose + Adenine | cytosol | - | - | -
CPMPS: Cyclic pyranopterin monophosphate synthase | GTP + H2O -> Cyclic pyranopterin monophosphate + Diphosphate | cytosol | 4.1.99.18 | WP_089112926.1 and WP_089113596.1 | -
MPTS: Molybdopterin synthase | Cyclic pyranopterin monophosphate + Cu2+ + 2 MoaD Protein with thiocarboxylate -> 5 H+ + 2 MoaD Protein with carboxylate + Molybdopterin | cytosol | - | WP_042676279.1 and WP_089112925.1 | -
MPTSS: Molybdopterin synthase sulfurylase | ATP + H+ + MoaD Protein with carboxylate -> MoaD Protein with bound AMP + Diphosphate | cytosol | - | - | -
MOADSUx: MoaD sulfuration (nadh, assumed) | IscS with bound sulfur + MoaD Protein with bound AMP + Nicotinamide adenine dinucleotide - reduced -> AMP + IscS sulfur acceptor protein + MoaD Protein with thiocarboxylate + Nicotinamide adenine dinucleotide | cytosol | - | - | -
ICYSDS: ISC Cysteine desulfuration | L-Cysteine + IscS sulfur acceptor protein -> L-Alanine + IscS with bound sulfur | cytosol | - | - | -
MPTAT: Molybdopterin adenylyltransferase | ATP + H+ + Molybdopterin -> Adenylated molybdopterin + Diphosphate | cytosol | 2.7.7.75 | WP_089094833.1 | -
BMOCOS: Bis-molybdenum cofactor synthase | Molybdenum cofactor + Adenylated molybdopterin -> AMP + Bis-molybdenum cofactor + Cu2+ | cytosol | - | WP_089095431.1 or WP_089112466.1 | -
BMOGDS1: Bis-molybdopterin guanine dinucleotide synthase (single GDP) | Bis-molybdenum cofactor + GTP + H+ -> Bis-molybdopterin mono-guanine dinucleotide + Diphosphate | cytosol | - | WP_007970069.1 | -
BMOGDS2: Bis-molybdopterin guanine dinucleotide synthase | Bis-molybdopterin mono-guanine dinucleotide + GTP + H+ -> Bis-molybdopterin guanine dinucleotide + Diphosphate | cytosol | - | WP_007970069.1 | -
MOCOS: Molybdenum cofactor synthase | 2 H+ + Molybdate + Adenylated molybdopterin -> AMP + Cu2+ + H2O + Molybdenum cofactor | cytosol | - | WP_089095431.1 or WP_089112466.1 | -
DB4PS: 3,4-Dihydroxy-2-butanone-4-phosphate synthase | D-Ribulose 5-phosphate -> 3,4-dihydroxy-2-butanone 4-phosphate + Formate + H+ | cytosol | 4.1.99.12 | WP_022558288.1 or WP_057658568.1 | -
RBFSa: Riboflavin synthase | 4-(1-D-Ribitylamino)-5-aminouracil + 3,4-dihydroxy-2-butanone 4-phosphate -> 6,7-Dimethyl-8-(1-D-ribityl)lumazine + 2 H2O + Phosphate | cytosol | 2.5.1.78 | WP_003490334.1 | -
RBFSb: Riboflavin synthase | 2 6,7-Dimethyl-8-(1-D-ribityl)lumazine -> 4-(1-D-Ribitylamino)-5-aminouracil + Riboflavin | cytosol | 2.5.1.9 | WP_003490334.1 or WP_007968659.1 | -
RBFK: Riboflavin kinase | ATP + Riboflavin -> ADP + FMN + H+ | cytosol | 2.7.1.26 | WP_007967516.1 or WP_089111620.1 | -
FMNAT: FMN adenylyltransferase | ATP + FMN + H+ -> Flavin adenine dinucleotide oxidized + Diphosphate | cytosol | 2.7.7.2 | WP_007967516.1 | -
FMNRx: FMN reductase | FMN + H+ + Nicotinamide adenine dinucleotide - reduced -> Reduced FMN + Nicotinamide adenine dinucleotide | cytosol | 1.5.1.42 | WP_007975067.1 or WP_022559680.1 or WP_089113279.1 | -
FMNRx2: FMN reductase | FMN + H+ + Nicotinamide adenine dinucleotide phosphate - reduced -> Reduced FMN + Nicotinamide adenine dinucleotide phosphate | cytosol | 1.5.1.39 | WP_007975067.1 or WP_022559680.1 | -
E4PD: Erythrose 4-phosphate dehydrogenase | D-Erythrose 4-phosphate + H2O + Nicotinamide adenine dinucleotide <-> 4-Phospho-D-erythronate + 2 H+ + Nicotinamide adenine dinucleotide - reduced | cytosol | 1.2.1.72 | WP_003490161.1 | -
PERD: Erythronate 4-phosphate (4per) dehydrogenase | 4-Phospho-D-erythronate + Nicotinamide adenine dinucleotide <-> H+ + Nicotinamide adenine dinucleotide - reduced + 2-Oxo-3-hydroxy-4-phosphobutanoate | cytosol | 1.1.1.290 | - | -
OHPBAT: O-Phospho-4-hydroxy-L-threonine:2-oxoglutarate aminotransferase | L-Glutamate + 2-Oxo-3-hydroxy-4-phosphobutanoate <-> 2-Oxoglutarate + O-Phospho-4-hydroxy-L-threonine | cytosol | 2.6.1.52 | WP_089112676.1 | -
4HTHRS: 4-Hydroxy-L-threonine synthase | H2O + O-Phospho-4-hydroxy-L-threonine -> 4-Hydroxy-L-threonine + Phosphate | cytosol | 4.2.3.1 | WP_089113555.1 | -
4HTHRK: 4-Hydroxy-L-threonine kinase | 4-Hydroxy-L-threonine + ATP -> ADP + H+ + O-Phospho-4-hydroxy-L-threonine | cytosol | 2.7.1 | - | -
GDPDPK: GDP diphosphokinase | ATP + GDP -> AMP + H+ + Guanosine 3',5'-bis(diphosphate) | cytosol | 2.7.6.5 | WP_003486157.1 or WP_042676038.1 | -
PPGPPDP: Guanosine-3',5'-bis(diphosphate) 3'-diphosphatase | H2O + Guanosine 3',5'-bis(diphosphate) -> GDP + Diphosphate | cytosol | 3.1.7.2 | WP_003486157.1 | -
GLUCYS: Gamma-glutamylcysteine synthetase | ATP + L-Cysteine + L-Glutamate -> ADP + Gamma-L-Glutamyl-L-cysteine + H+ + Phosphate | cytosol | 6.3.2.2 | - | -
GTHS: Glutathione synthetase | ATP + Gamma-L-Glutamyl-L-cysteine + Glycine -> ADP + Reduced glutathione + H+ + Phosphate | cytosol | 6.3.2.3 | WP_089111940.1 | -
FALGTHLs: Formaldehyde glutathione ligase (spontaneous) | Formaldehyde + Reduced glutathione <-> Hydroxymethylglutathione | cytosol | 4.4.1.22 | none (spontaneous) | -
FALDH2: Formaldehyde dehydrogenase | Hydroxymethylglutathione + Nicotinamide adenine dinucleotide <-> S-Formylglutathione + H+ + Nicotinamide adenine dinucleotide - reduced | cytosol | 1.1.1, 1.1.1.284 | WP_007968504.1 or WP_007974085.1 | -
SFGTHi: S-Formylglutathione hydralase | S-Formylglutathione + H2O -> Formate + Reduced glutathione + H+ | cytosol | 3.1.2.12 | WP_089113082.1 | -
GTHOr: Glutathione oxidoreductase | Oxidized glutathione + H+ + Nicotinamide adenine dinucleotide phosphate - reduced <-> 2 Reduced glutathione + Nicotinamide adenine dinucleotide phosphate | cytosol | 1.8.1.7 | WP_039730924.1 | -
GTPCI: GTP cyclohydrolase I | GTP + H2O -> 2-Amino-4-hydroxy-6-(erythro-1,2,3-trihydroxypropyl)dihydropteridine triphosphate + Formate + H+ | cytosol | 3.5.4.16 | WP_003489347.1 or WP_057659200.1 | -
DNTPPA: Dihydroneopterin triphosphate pyrophosphatase | 2-Amino-4-hydroxy-6-(erythro-1,2,3-trihydroxypropyl)dihydropteridine triphosphate + H2O -> Dihydroneopterin monophosphate + H+ + Diphosphate | cytosol | 3.6.1.67 | WP_005914195.1 or WP_089111929.1 or WP_089113058.1 | -
DNMPPA: Dihydroneopterin monophosphate dephosphorylase | Dihydroneopterin monophosphate + H2O -> Dihydroneopterin + Phosphate | cytosol | 3.6.1.- | WP_005914195.1 or WP_057659836.1 or WP_089111929.1 | -
DHNPA2r: Dihydroneopterin aldolase reversible | Dihydroneopterin <-> 6-hydroxymethyl dihydropterin + Glycolaldehyde | cytosol | 4.1.2.25 | WP_003484603.1 | -
HPPK2: 6-hydroxymethyl-dihydropterin pyrophosphokinase | 6-hydroxymethyl dihydropterin + ATP -> 6-hydroxymethyl-dihydropterin pyrophosphate + AMP + H+ | cytosol | 2.7.6.3 | WP_089112563.1 | -
GTPCII2: GTP cyclohydrolase II (25drapp) | GTP + 3 H2O -> 2,5-Diamino-6-(ribosylamino)-4-(3H)-pyrimidinone 5'-phosphate + Formate + 2 H+ + Diphosphate | cytosol | 3.5.4.25 | WP_057658568.1 | -
DHPPDA2: Diaminohydroxyphosphoribosylaminopryrimidine deaminase (25drapp) | 2,5-Diamino-6-(ribosylamino)-4-(3H)-pyrimidinone 5'-phosphate + H+ + H2O -> 5-Amino-6-(5'-phosphoribosylamino)uracil + Ammonium | cytosol | 3.5.4.26 | WP_089113077.1 | -
APRAUR: 5-amino-6-(5-phosphoribosylamino)uracil reductase | 5-Amino-6-(5'-phosphoribosylamino)uracil + H+ + Nicotinamide adenine dinucleotide phosphate - reduced -> 5-Amino-6-(5'-phosphoribitylamino)uracil + Nicotinamide adenine dinucleotide phosphate | cytosol | 1.1.1.193 | WP_089113077.1 | -
PMDPHT: Pyrimidine phosphatase | 5-Amino-6-(5'-phosphoribitylamino)uracil + H2O -> 4-(1-D-Ribitylamino)-5-aminouracil + Phosphate | cytosol | 3.1.3.- | WP_039731811.1 | -
GTPDPK: GTP diphosphokinase | ATP + GTP -> AMP + Guanosine 3'-diphosphate 5'-triphosphate + H+ | cytosol | 2.7.6.5 | WP_042676038.1 or WP_089112935.1 | -
GDPTPDP: Guanosine 3'-diphosphate 5'-triphosphate 3'-diphosphatase | Guanosine 3'-diphosphate 5'-triphosphate + H2O -> GTP + Diphosphate | cytosol | 3.1.7.2 | WP_003486157.1 | -
GTPDPDP: Guanosine-5'-triphosphate,3'-diphosphate diphosphatase | Guanosine 3'-diphosphate 5'-triphosphate + H2O -> H+ + Phosphate + Guanosine 3',5'-bis(diphosphate) | cytosol | 3.6.1.40 | WP_007973706.1 | -
HMPK1: Hydroxymethylpyrimidine kinase (ATP) | 4-Amino-5-hydroxymethyl-2-methylpyrimidine + ATP -> 4-Amino-2-methyl-5-phosphomethylpyrimidine + ADP + H+ | cytosol | 2.7.1.49 | WP_007973258.1 or WP_089095560.1 | -
ICHORS: Isochorismate synthase | Chorismate <-> Isochorismate | cytosol | 5.4.4.2 | - | -
ICHORT: Isochorismatase | H2O + Isochorismate -> 2,3-Dihydro-2,3-dihydroxybenzoate + Pyruvate | cytosol | 3.3.2.1 | - | -
DHBD: 2,3-dihydro-2,3-dihydroxybenzoate dehydrogenase | 2,3-Dihydro-2,3-dihydroxybenzoate + Nicotinamide adenine dinucleotide <-> 2,3-Dihydroxybenzoate + H+ + Nicotinamide adenine dinucleotide - reduced | cytosol | 1.3.1.28 | WP_022558072.1 | -
DHBSr: 2,3-dihydroxybenzoate adenylate synthase | 2,3-Dihydroxybenzoate + ATP -> (2,3-Dihydroxybenzoyl)adenylate + Diphosphate | cytosol | 2.7.7.58 | - | -
ENTCS_1: Enterochelin synthase | 3 (2,3-Dihydroxybenzoyl)adenylate + 3 L-seryl-AMP -> 6 AMP + Enterochelin + 6 H+ | cytosol | - | - | -
LIPOCT: Lipoyl(octanoyl) transferase | H+ + Octanoyl-ACP (n-C8:0ACP) -> Acyl carrier protein + Octanoate (protein bound) | cytosol | - | WP_089113121.1 | -
LIPOS: Lipoate synthase | [4Fe-4S] iron-sulfur cluster + 2 S-Adenosyl-L-methionine + H+ + Nicotinamide adenine dinucleotide + Octanoate (protein bound) -> [2Fe-2S] iron-sulfur cluster + 2 5'-Deoxyadenosine + 2 Fe2+ + Lipoate (protein bound) + 2 L-Methionine + Nicotinamide adenine dinucleotide - reduced | cytosol | - | WP_007968529.1 | -
BTS5: Biotin synthase | [2Fe-2S] iron-sulfur cluster + S-Adenosyl-L-methionine + Dethiobiotin -> [2Fe-1S] desulfurated iron-sulfur cluster + Biotin + 5'-Deoxyadenosine + H+ + L-Methionine | cytosol | - | WP_022558035.1 | -
S2FE2SR: SUF [2Fe-2S] regeneration | [2Fe-1S] desulfurated iron-sulfur cluster + ATP + H2O + SufBCD scaffold complex + SufSE with bound sulfur -> ADP + 5 H+ + Phosphate + SufBCD with bound [2Fe-2S] cluster + SufSE sulfur acceptor complex | cytosol | - | (WP_003487760.1 and WP_007963163.1 and WP_007966147.1 and WP_089095700.1 and WP_089112010.1) or (WP_003487760.1 and WP_007963163.1 and WP_089095700.1 and WP_089112010.1 and WP_089113381.1) | -
S2FE2SS2: SUF [2Fe-2S] Synthesis II | ATP + Flavin adenine dinucleotide reduced + 2 Fe2+ + H2O + SufBCD with bound [2Fe-2S] cluster + 2 SufSE with bound sulfur -> ADP + Flavin adenine dinucleotide oxidized + 7 H+ + Phosphate + SufBCD with two bound [2Fe-2S] clusters + 2 SufSE sulfur acceptor complex | cytosol | - | - | -
S4FE4SR: SUF [4Fe-4S] Reduction | Flavin adenine dinucleotide reduced + 2 H+ + SufBCD with two bound [2Fe-2S] clusters -> Flavin adenine dinucleotide oxidized + SufBCD with bound [4Fe-4S] cluster | cytosol | - | WP_003487760.1 and WP_089095700.1 and WP_089112010.1 | -
S4FE4ST: SUF [4Fe-4S] Transfer | 4 H+ + SufBCD with bound [4Fe-4S] cluster -> [4Fe-4S] iron-sulfur cluster + SufBCD scaffold complex | cytosol | - | WP_003487760.1 and WP_007966300.1 and WP_089095700.1 and WP_089112010.1 | -
SCYSDS: SUF Cysteine desulfuration | L-Cysteine + SufSE sulfur acceptor complex -> L-Alanine + SufSE with bound sulfur | cytosol | - | (WP_007963163.1 and WP_007966147.1) or (WP_007963163.1 and WP_089113381.1) | -
S2FE2ST: SUF [2Fe-2S] Transfer | 4 H+ + SufBCD with bound [2Fe-2S] cluster -> [2Fe-2S] iron-sulfur cluster + SufBCD scaffold complex | cytosol | - | WP_003487760.1 and WP_007966300.1 and WP_089095700.1 and WP_089112010.1 | -
FCLT: Ferrochelatase | Fe2+ + Protoporphyrin -> 2 H+ + Protoheme | cytosol | 4.99.1.1 | WP_057659271.1 | -
SHCHF: Sirohydrochlorin ferrochelatase | Fe2+ + Sirohydrochlorin -> 3 H+ + Siroheme | cytosol | 4.99.1.4 | WP_089111835.1 | -
MOHMT: 3-methyl-2-oxobutanoate hydroxymethyltransferase | 3-Methyl-2-oxobutanoate + H2O + 5,10-Methylenetetrahydrofolate -> 2-Dehydropantoate + 5,6,7,8-Tetrahydrofolate | cytosol | 2.1.2.11 | WP_089112562.1 | -
DPR: 2-dehydropantoate 2-reductase | 2-Dehydropantoate + H+ + Nicotinamide adenine dinucleotide phosphate - reduced -> Nicotinamide adenine dinucleotide phosphate + (R)-Pantoate | cytosol | 1.1.1.169 | WP_080720724.1 or WP_089111793.1 | -
NADDP: NAD diphosphatase | H2O + Nicotinamide adenine dinucleotide -> AMP + 2 H+ + NMN | cytosol | 3.6.1.9 | WP_007967887.1 or WP_089112691.1 | -
NMNAT: Nicotinamide-nucleotide adenylyltransferase | ATP + H+ + NMN -> Nicotinamide adenine dinucleotide + Diphosphate | cytosol | 2.7.7.18 | WP_089112075.1 or WP_089113118.1 | -
NADK: NAD kinase | ATP + Nicotinamide adenine dinucleotide -> ADP + H+ + Nicotinamide adenine dinucleotide phosphate | cytosol | 2.7.1.23 | WP_057660227.1 | -
NADN: NAD nucleosidase | H2O + Nicotinamide adenine dinucleotide -> ADPribose + H+ + Nicotinamide | cytosol | 3.5.1.- | - | -
NADS1: NAD synthase (nh3) | ATP + Deamino-NAD+ + Ammonium -> AMP + H+ + Nicotinamide adenine dinucleotide + Diphosphate | cytosol | 6.3.1.5 | WP_082336539.1 | -
NAMNPP: Nicotinic acid mononucleotide pyrophosphorylase | ATP + H2O + Nicotinate + 5-Phospho-alpha-D-ribose 1-diphosphate -> ADP + Nicotinate D-ribonucleotide + Phosphate + Diphosphate | cytosol | 6.3.4.21 | WP_089111699.1 | -
NMNR: Nmn hydrolysis | H2O + NMN -> Phosphate + N Ribosylnicotinamide C11H15N2O5 | extracellular space | 3.1.3.5 | WP_003484074.1 | -
NPHS: Naphthoate synthase | O-Succinylbenzoyl-CoA -> Coenzyme A + 1,4-Dihydroxy-2-naphthoate | cytosol | 4.1.3.36 | WP_007968732.1 | -
PYDXK: Pyridoxal kinase | ATP + Pyridoxal -> ADP + H+ + Pyridoxal 5'-phosphate | cytosol | 2.7.1.35 | WP_007973258.1 | -
PYDXNK: Pyridoxine kinase | ATP + Pyridoxine -> ADP + H+ + Pyridoxine 5'-phosphate | cytosol | 2.7.1.35 | WP_007973258.1 | -
RNMK: Ribosylnicotinamide kinase | ATP + N Ribosylnicotinamide C11H15N2O5 -> ADP + H+ + NMN | cytosol | 2.7.1.22 | WP_089113293.1 | -
SERASr: (L-seryl)adenylate synthase | ATP + H+ + L-Serine <-> Diphosphate + L-seryl-AMP | cytosol | - | WP_089111491.1 | -
CPPPGO: Coproporphyrinogen oxidase (O2 required) | Coproporphyrinogen III + 2 H+ + O2 -> 2 CO2 + 2 H2O + Protoporphyrinogen IX | cytosol | 1.3.3.3 | WP_022560294.1 | -
PPPGO: Protoporphyrinogen oxidase (aerobic) | 1.5 O2 + Protoporphyrinogen IX -> 3 H2O + Protoporphyrin | cytosol | 1.3.3.4 | WP_007965599.1 or WP_089094817.1 | -
CPPPGO2: Oxygen Independent coproporphyrinogen-III oxidase | 2 S-Adenosyl-L-methionine + Coproporphyrinogen III -> 2 CO2 + 2 5'-Deoxyadenosine + 2 L-Methionine + Protoporphyrinogen IX | cytosol | 1.3.99.22 | WP_089111809.1 | -
G1SAT: Glutamate-1-semialdehyde aminotransferase | L-Glutamate 1-semialdehyde <-> 5-Amino-4-oxopentanoate | cytosol | 5.4.3.8 | WP_022558547.1 or WP_089111344.1 | -
PPBNGS: Porphobilinogen synthase | 2 5-Amino-4-oxopentanoate -> H+ + 2 H2O + Porphobilinogen | cytosol | 4.2.1.24 | WP_007966882.1 | -
HMBS: Hydroxymethylbilane synthase | H2O + 4 Porphobilinogen -> Hydroxymethylbilane + 4 Ammonium | cytosol | 4.3.1.8 | WP_089113144.1 | -
UPP3S: Uroporphyrinogen-III synthase | Hydroxymethylbilane -> H2O + Uroporphyrinogen III | cytosol | 4.2.1.75 | - | -
UPP3MT: Uroporphyrinogen methyltransferase | 2 S-Adenosyl-L-methionine + Uroporphyrinogen III -> 2 S-Adenosyl-L-homocysteine + Dihydrosirohydrochlorin + H+ | cytosol | 2.1.1.107 | WP_089111835.1 | -
SHCHD2: Sirohydrochlorin dehydrogenase (NAD) | Dihydrosirohydrochlorin + Nicotinamide adenine dinucleotide -> H+ + Nicotinamide adenine dinucleotide - reduced + Sirohydrochlorin | cytosol | 1.3.1.76 | WP_089111835.1 | -
UPPDC1: Uroporphyrinogen decarboxylase (uroporphyrinogen III) | 4 H+ + Uroporphyrinogen III -> 4 CO2 + Coproporphyrinogen III | cytosol | 4.1.1.37 | WP_007971381.1 | -
GLUTRR: Glutamyl-tRNA reductase | L-Glutamyl-tRNA(Glu) + H+ + Nicotinamide adenine dinucleotide phosphate - reduced -> L-Glutamate 1-semialdehyde + Nicotinamide adenine dinucleotide phosphate + TRNA (Glu) | cytosol | 1.2.1.70 | WP_007965853.1 | -
GLUTRS: Glutamyl-tRNA synthetase | ATP + L-Glutamate + TRNA (Glu) -> AMP + L-Glutamyl-tRNA(Glu) + Diphosphate | cytosol | 6.1.1.24 | WP_089095295.1 or WP_089112042.1 | -

Genes: WP_089112476.1, WP_089113555.1, WP_089112908.1, WP_007974096.1, WP_003482754.1, WP_003484667.1, WP_007963982.1, WP_007972803.1, WP_089113077.1, WP_089112561.1, WP_089095431.1, WP_089112466.1, WP_007970069.1, WP_022558035.1, WP_089112986.1, WP_089112926.1, WP_089113596.1, WP_022560294.1, WP_089111809.1, WP_022558288.1, WP_057658568.1, WP_022558072.1, WP_089113031.1, WP_089112972.1, WP_003484603.1, WP_089112632.1, WP_007970765.1, WP_003489652.1, WP_007967513.1, WP_005914195.1, WP_057659836.1, WP_089111929.1, WP_089113058.1, WP_089111875.1, WP_080720724.1, WP_089111793.1, WP_003485371.1, WP_089113506.1, WP_003490161.1, WP_007968504.1, WP_007974085.1, WP_057659271.1, WP_007967516.1, WP_007975067.1, WP_022559680.1, WP_089113279.1, WP_022558547.1, WP_089111344.1, WP_003486157.1, WP_042676038.1, WP_007965853.1, WP_089095295.1, WP_089112042.1, WP_039730924.1, WP_089111940.1, WP_003489347.1, WP_057659200.1, WP_007973706.1, WP_089112935.1, WP_089113286.1, WP_007966545.1, WP_089113144.1, WP_007973258.1, WP_089095560.1, WP_089112563.1, WP_089113121.1, WP_007968529.1, WP_007963174.1, WP_007965749.1, WP_007966785.1, WP_007966788.1, WP_089112562.1, WP_089094833.1, WP_042676279.1, WP_089112925.1, WP_007967887.1, WP_089112691.1, WP_057660227.1, WP_082336539.1, WP_089111699.1, WP_089112075.1, WP_089113118.1, WP_003484074.1, WP_089112119.1, WP_007968732.1, WP_089112020.1, WP_089112676.1, WP_007972048.1, WP_007965764.1, WP_007965634.1, WP_089112286.1, WP_007968197.1, WP_089113606.1, WP_039731811.1, WP_007966936.1, WP_007966882.1, WP_057660414.1, WP_007965599.1, WP_089094817.1, WP_005917071.1, WP_089111620.1, WP_003490334.1, WP_007968659.1, WP_089113293.1, WP_003487760.1, WP_007963163.1, WP_007966147.1, WP_089095700.1, WP_089112010.1, WP_089113381.1, WP_007966300.1, WP_089111491.1, WP_089113082.1, WP_089111835.1, WP_089113075.1, WP_089112758.1, WP_007971381.1